A KEGG organism pathway
Organism: Brachybacterium saurashtrense (Prokaryotes > Bacteria > Actinomycetota > Brachybacterium)
Genes are placed on KEGG's reference pathway by orthology. The organism may not use every step.

Reactions:
  L-Selenocysteine => L-Alanine + Hydrogen selenide. L-Selenocysteine + Reduced acceptor <=> Hydrogen selenide + L-Alanine + Acceptor (R03599, EC 4.4.1.16). Catalysed by cysteine desulfurase / selenocysteine lyase: sufS (DWV08_05810).
  Hydrogen selenide => Selenophosphoric acid. ATP + Hydrogen selenide + H2O <=> AMP + Selenophosphoric acid + Orthophosphate (R03595, EC 2.7.9.3). Catalysed by selenide, water dikinase: selD (DWV08_02075).
  L-Seryl-tRNA(Sec) + Selenophosphoric acid => L-Selenocysteinyl-tRNA(Sec). L-Seryl-tRNA(Sec) + Selenophosphoric acid <=> L-Selenocysteinyl-tRNA(Sec) + Orthophosphate (R08219, EC 2.9.1.1). Catalysed by L-seryl-tRNA(Ser) seleniumtransferase: DWV08_02085.
  L-Selenocystathionine => Selenohomocysteine. L-Selenocystathionine + H2O <=> Selenohomocysteine + Ammonia + Pyruvate (R04941, EC 4.4.1.13). Catalysed by cysteine-S-conjugate beta-lyase: DWV08_01350.
  Selenohomocysteine => L-Selenomethionine. Selenohomocysteine + 5-Methyltetrahydropteroyltri-L-glutamate <=> L-Selenomethionine + Tetrahydropteroyltri-L-glutamate (R09365, EC 2.1.1.14). Catalysed by 5-methyltetrahydropteroyltriglutamate--homocysteine methyltransferase: DWV08_02215, DWV08_03470.
  L-Selenomethionine => Selenomethionyl-tRNA(Met). ATP + L-Selenomethionine + tRNA(Met) <=> AMP + Diphosphate + Selenomethionyl-tRNA(Met) (R04773, EC 6.1.1.10). Catalysed by methionyl-tRNA synthetase: DWV08_06165.
  Selenite => Hydrogen selenide. Hydrogen selenide + 3 NADP+ + 3 H2O <=> Selenite + 3 NADPH + 5 H+ (R03596, EC 1.8.1.9). Catalysed by thioredoxin reductase (NADPH): trxB (DWV08_13890).
  Methylselenic acid => Methaneselenol. 2 NADPH + 2 H+ + Methylselenic acid <=> 2 NADP+ + 2 H2O + Methaneselenol (R09372, EC 1.8.1.9). Catalysed by thioredoxin reductase (NADPH): trxB.

This pathway is Selenocompound metabolism - Brachybacterium saurashtrense.
KEGG pathway bsau00450
Class: Metabolism > Metabolism of other amino acids
